Pathway: alpha-Linolenic acid metabolism - Photorhabdus asymbiotica
KEGG pathway pay00592
Organism: Photorhabdus asymbiotica (Prokaryotes > Bacteria > Enterobacteria > Photorhabdus)
Projected from a reference pathway through KEGG orthologs, so not all of it need apply to this organism.
Class: Metabolism > Lipid metabolism

Reactions
- OPC8-CoA => trans-2-Enoyl-OPC8-CoA. OPC8-CoA + FAD <=> trans-2-Enoyl-OPC8-CoA + FADH2 (R07888, EC 1.3.3.6). Catalysed by acyl-CoA oxidase: aco (PAU_02326).
- 3-Oxo-OPC8-CoA => OPC6-CoA. OPC6-CoA + Acetyl-CoA <=> CoA + 3-Oxo-OPC8-CoA (R07891, EC 2.3.1.16). Catalysed by acetyl-CoA acyltransferase: fadI (PAU_01416), fadA (PAU_03874).
- OPC6-CoA => trans-2-Enoyl-OPC6-CoA. OPC6-CoA + FAD <=> trans-2-Enoyl-OPC6-CoA + FADH2 (R07892, EC 1.3.3.6). Catalysed by acyl-CoA oxidase: aco.
- 3-Oxo-OPC6-CoA => OPC4-CoA. OPC4-CoA + Acetyl-CoA <=> CoA + 3-Oxo-OPC6-CoA (R07895, EC 2.3.1.16). Catalysed by acetyl-CoA acyltransferase: fadI, fadA.
- OPC4-CoA => trans-2-Enoyl-OPC4-CoA. OPC4-CoA + FAD <=> trans-2-Enoyl-OPC4-CoA + FADH2 (R07896, EC 1.3.3.6). Catalysed by acyl-CoA oxidase: aco.
- 3-Oxo-OPC4-CoA => (+)-7-Isojasmonic acid CoA. (+)-7-Isojasmonic acid CoA + Acetyl-CoA <=> CoA + 3-Oxo-OPC4-CoA (R07899, EC 2.3.1.16). Catalysed by acetyl-CoA acyltransferase: fadI, fadA.
